Inositol phosphate metabolism in Roseburia inulinivorans ERR1203941
Subsystem of AGORA2 Roseburia inulinivorans ERR1203941, a genome-scale metabolic model of Roseburia inulinivorans ERR1203941, version 2.01. It holds 3 reactions and 1 gene.

reaction | equation | compartment | EC | gene rule | PMID
MI1PP: Myo-Inositol 1-Phosphatase | H2O + 1D-myo-inositol 1-phosphate(2-) => myo-inositol + phosphate | cytosol | 3.1.3.25 | ERR1203941.contigs.RAST.CDS.3200 | -
MI3PP: Myo-Inositol 3-Phosphatase | H2O + 1D-myo-inositol 3-phosphate(2-) => myo-inositol + phosphate | cytosol | 3.1.3.25 | ERR1203941.contigs.RAST.CDS.3200 | -
MI4PP: Myo-Inositol 4-Phosphatase | H2O + 1D-myo-inositol 4-phosphate(2-) => myo-inositol + phosphate | cytosol | 3.1.3.25 | ERR1203941.contigs.RAST.CDS.3200 | -